Protein glycosylation in Probosciger aterrimus

Class: Protein modification. Proteins placed by automatic annotation (unreviewed entries).

Member: alpha-1,3-mannosyl-glycoprotein 2-beta-N-acetylglucosaminyltransferase (EC 2.4.1.101). Genes: Mgat1 (PROATE_R14957, A0A7K5FVE4)
  N(4)-(alpha-D-Man-(1->3)-[alpha-D-Man-(1->3)-[alpha-D-Man-(1->6)]-alpha-D-Man-(1->6)]-beta-D-Man-(1->4)-beta-D-GlcNAc-(1->4)-beta-D-GlcNAc)-L-asparaginyl-[protein] (N-glucan mannose isomer 5A1,2) + UDP-N-acetyl-alpha-D-glucosamine = N(4)-{beta-D-GlcNAc-(1->2)-alpha-D-Man-(1->3)-[alpha-D-Man-(1->3)-[alpha-D-Man-(1->6)]-alpha-D-Man-(1->6)]-beta-D-Man-(1->4)-beta-D-GlcNAc-(1->4)-beta-D-GlcNAc}-L-asparaginyl-[protein] + UDP + H(+) [RHEA:11456]
Member: alpha-1,6-mannosyl-glycoprotein 2-beta-N-acetylglucosaminyltransferase (EC 2.4.1.143). Genes: Mgat2 (PROATE_R14906, A0A7K5FBJ0)
  an N(4)-{beta-D-GlcNAc-(1->2)-alpha-D-Man-(1->3)-[alpha-D-Man-(1->6)]-beta-D-Man-(1->4)-beta-D-GlcNAc-(1->4)-beta-D-GlcNAc}-L-asparaginyl-[protein] + UDP-N-acetyl-alpha-D-glucosamine = N(4)-{beta-D-GlcNAc-(1->2)-alpha-D-Man-(1->3)-[beta-D-GlcNAc-(1->2)-alpha-D-Man-(1->6)]-beta-D-Man-(1->4)-beta-D-GlcNAc-(1->4)-beta-D-GlcNAc}-L-asparaginyl-[protein] + UDP + H(+) [RHEA:12941]
Member: dolichyldiphosphatase (EC 3.6.1.43). Genes: Dolpp1 (PROATE_R10374, A0A7K5FCK6)
  a di-trans,poly-cis-dolichyl diphosphate + H2O = a di-trans,poly-cis-dolichyl phosphate + phosphate + H(+) [RHEA:14385]
Member: xylosylprotein 4-beta-galactosyltransferase (EC 2.4.1.133). Genes: B4galt7 (PROATE_R06336, A0A7K5FXS8)
  3-O-(beta-D-xylosyl)-L-seryl-[protein] + UDP-alpha-D-galactose = 3-O-(beta-D-galactosyl-(1->4)-beta-D-xylosyl)-L-seryl-[protein] + UDP + H(+) [RHEA:15297]
Member: N-acetylgalactosaminide beta-1,3-galactosyltransferase (EC 2.4.1.122). Genes: C1galt1 (PROATE_R01136, A0A7K5FQ50), C1galt1b (PROATE_R08209, A0A7K5FSX8)
  an N-acetyl-alpha-D-galactosaminyl derivative + UDP-alpha-D-galactose = a beta-D-galactosyl-(1->3)-N-acetyl-alpha-D-galactosaminyl derivative + UDP + H(+) [RHEA:15621]
Member: alpha-1,6-mannosyl-glycoprotein 6-beta-N-acetylglucosaminyltransferase (EC 2.4.1.155). Genes: Mgat5_1 (PROATE_R13678, A0A7K5F315), Mgat5b (PROATE_R09604, A0A7K5FH13)
  N(4)-{beta-D-GlcNAc-(1->2)-[beta-D-GlcNAc-(1->4)]-alpha-D-Man-(1->3)-[beta-D-GlcNAc-(1->2)-alpha-D-Man-(1->6)]-beta-D-Man-(1->4)-beta-D-GlcNAc-(1->4)-beta-D-GlcNAc}-L-asparaginyl-[protein] + UDP-N-acetyl-alpha-D-glucosamine = N(4)-{beta-D-GlcNAc-(1->2)-[beta-D-GlcNAc-(1->4)]-alpha-D-Man-(1->3)-[beta-D-GlcNAc-(1->2)-[beta-D-GlcNAc-(1->6)]-alpha-D-Man-(1->6)]-beta-D-Man-(1->4)-beta-D-GlcNAc-(1->4)-beta-D-GlcNAc}-L-asparaginyl-[protein] + UDP + H(+) [RHEA:16921]
Member: N-acetyllactosamine synthase (EC 2.4.1.90). Genes: B4galt4 (PROATE_R06575, A0A7K5FC44), B4galt2 (PROATE_R03375, A0A7K5FMH1), B4galt1 (PROATE_R06799, A0A7K5FX19)
  N-acetyl-D-glucosamine + UDP-alpha-D-galactose = beta-D-galactosyl-(1->4)-N-acetyl-D-glucosamine + UDP + H(+) [RHEA:17745]
Member: dolichyl-phosphate beta-D-mannosyltransferase (EC 2.4.1.83). Genes: Dpm1 (PROATE_R12241, A0A7K5F038)
  a di-trans,poly-cis-dolichyl phosphate + GDP-alpha-D-mannose = a di-trans,poly-cis-dolichyl beta-D-mannosyl phosphate + GDP [RHEA:21184]
Member: dolichyl-diphosphooligosaccharide--protein glycotransferase (EC 2.4.99.18). Genes: Stt3b (PROATE_R12415, A0A7K5F2A2), Stt3a (PROATE_R10776, A0A7K5FX88)
  a di-trans,poly-cis-dolichyl diphosphooligosaccharide + L-asparaginyl-[protein] = N(4)-(oligosaccharide-(1->4)-N-acetyl-beta-D-glucosaminyl-(1->4)-N-acetyl-beta-D-glucosaminyl)-L-asparaginyl-[protein] + a di-trans,poly-cis-dolichyl diphosphate + H(+) [RHEA:22980]
Member: galactosylgalactosylxylosylprotein 3-beta-glucuronosyltransferase (EC 2.4.1.135). Genes: B3gat2 (PROATE_R11108, A0A7K5F9V5), B3gat1_0 (PROATE_R13853, A0A7K5FCX0), B3gat1_1 (PROATE_R12387, A0A7K5FFX7)
  3-O-(beta-D-galactosyl-(1->3)-beta-D-galactosyl-(1->4)-beta-D-xylosyl)-L-seryl-[protein] + UDP-alpha-D-glucuronate = 3-O-(beta-D-GlcA-(1->3)-beta-D-Gal-(1->3)-beta-D-Gal-(1->4)-beta-D-Xyl)-L-seryl-[protein] + UDP + H(+) [RHEA:24168]
Member: GDP-Man:Man1GlcNAc2-PP-dolichol alpha-1,3-mannosyltransferase (EC 2.4.1.132); GDP-Man:Man2GlcNAc2-PP-dolichol alpha-1,6-mannosyltransferase (EC 2.4.1.257). Genes: Alg2 (PROATE_R12820, A0A7K5EZY2)
  a beta-D-Man-(1->4)-beta-D-GlcNAc-(1->4)-alpha-D-GlcNAc-diphospho-di-trans,poly-cis-dolichol + GDP-alpha-D-mannose = an alpha-D-Man-(1->3)-beta-D-Man-(1->4)-beta-D-GlcNAc-(1->4)-alpha-D-GlcNAc-diphospho-di-trans,poly-cis-dolichol + GDP + H(+) [RHEA:29515]
  an alpha-D-Man-(1->3)-beta-D-Man-(1->4)-beta-D-GlcNAc-(1->4)-alpha-D-GlcNAc-diphospho-di-trans,poly-cis-dolichol + GDP-alpha-D-mannose = an alpha-D-Man-(1->3)-[alpha-D-Man-(1->6)]-beta-D-Man-(1->4)-beta-D-GlcNAc-(1->4)-alpha-D-GlcNAc-diphospho-di-trans,poly-cis-dolichol + GDP + H(+) [RHEA:29519]
  a beta-D-Man-(1->4)-beta-D-GlcNAc-(1->4)-alpha-D-GlcNAc-diphospho-di-trans,poly-cis-dolichol + GDP-alpha-D-mannose = an alpha-D-Man-(1->6)-beta-D-Man-(1->4)-beta-D-GlcNAc-(1->4)-alpha-D-GlcNAc-diphospho-di-trans,poly-cis-dolichol + GDP + H(+) [RHEA:79023]
  an alpha-D-Man-(1->6)-beta-D-Man-(1->4)-beta-D-GlcNAc-(1->4)-alpha-D-GlcNAc-diphospho-di-trans,poly-cis-dolichol + GDP-alpha-D-mannose = an alpha-D-Man-(1->3)-[alpha-D-Man-(1->6)]-beta-D-Man-(1->4)-beta-D-GlcNAc-(1->4)-alpha-D-GlcNAc-diphospho-di-trans,poly-cis-dolichol + GDP + H(+) [RHEA:79027]
Member: GDP-Man:Man3GlcNAc2-PP-dolichol alpha-1,2-mannosyltransferase (EC 2.4.1.131). Genes: Alg11 (PROATE_R01067, A0A7K5FEY8)
  an alpha-D-Man-(1->3)-[alpha-D-Man-(1->6)]-beta-D-Man-(1->4)-beta-D-GlcNAc-(1->4)-alpha-D-GlcNAc-diphospho-di-trans,poly-cis-dolichol + 2 GDP-alpha-D-mannose = an alpha-D-Man-(1->2)-alpha-D-Man-(1->2)-alpha-D-Man-(1->3)-[alpha-D-Man-(1->6)]-beta-D-Man-(1->4)-beta-D-GlcNAc-(1->4)-alpha-D-GlcNAc-diphospho-di-trans,poly-cis-dolichol + 2 GDP + 2 H(+) [RHEA:29523]
Member: dolichyl-P-Man:Man5GlcNAc2-PP-dolichol alpha-1,3-mannosyltransferase (EC 2.4.1.258). Genes: Alg3 (PROATE_R13252, A0A7K5F6A9)
  an alpha-D-Man-(1->2)-alpha-D-Man-(1->2)-alpha-D-Man-(1->3)-[alpha-D-Man-(1->6)]-beta-D-Man-(1->4)-beta-D-GlcNAc-(1->4)-alpha-D-GlcNAc-diphospho-di-trans,poly-cis-dolichol + a di-trans,poly-cis-dolichyl beta-D-mannosyl phosphate = an alpha-D-Man-(1->2)-alpha-D-Man-(1->2)-alpha-D-Man-(1->3)-[alpha-D-Man-(1->3)-alpha-D-Man-(1->6)]-beta-D-Man-(1->4)-beta-D-GlcNAc-(1->4)-alpha-D-GlcNAc-diphospho-di-trans,poly-cis-dolichol + a di-trans,poly-cis-dolichyl phosphate + H(+) [RHEA:29527]
Member: dolichyl-P-Man:Man7GlcNAc2-PP-dolichol alpha-1,6-mannosyltransferase (EC 2.4.1.260). Genes: Alg12 (PROATE_R08770, A0A7K5F3K1)
  an alpha-D-Man-(1->2)-alpha-D-Man-(1->2)-alpha-D-Man-(1->3)-[alpha-D-Man-(1->2)-alpha-D-Man-(1->3)-alpha-D-Man-(1->6)]-beta-D-Man-(1->4)-beta-D-GlcNAc-(1->4)-alpha-D-GlcNAc-diphospho-di-trans,poly-cis-dolichol + a di-trans,poly-cis-dolichyl beta-D-mannosyl phosphate = an alpha-D-Man-(1->2)-alpha-D-Man-(1->2)-alpha-D-Man-(1->3)-[alpha-D-Man-(1->2)-alpha-D-Man-(1->3)-[alpha-D-Man-(1->6)]-alpha-D-Man-(1->6)]-beta-D-Man-(1->4)-beta-D-GlcNAc-(1->4)-alpha-D-GlcNAc-diphospho-di-trans,poly-cis-dolichol + a di-trans,poly-cis-dolichyl phosphate + H(+) [RHEA:29535]
Member: dolichyl-P-Glc:Man9GlcNAc2-PP-dolichol alpha-1,3-glucosyltransferase (EC 2.4.1.267). Genes: Alg6 (PROATE_R08676, A0A7K5FA42)
  an alpha-D-Man-(1->2)-alpha-D-Man-(1->2)-alpha-D-Man-(1->3)-[alpha-D-Man-(1->2)-alpha-D-Man-(1->3)-[alpha-D-Man-(1->2)-alpha-D-Man-(1->6)]-alpha-D-Man-(1->6)]-beta-D-Man-(1->4)-beta-D-GlcNAc-(1->4)-alpha-D-GlcNAc-diphospho-di-trans,poly-cis-dolichol + a di-trans,poly-cis-dolichyl beta-D-glucosyl phosphate = an alpha-D-Glc-(1->3)-alpha-D-Man-(1->2)-alpha-D-Man-(1->2)-alpha-D-Man-(1->3)-[alpha-D-Man-(1->2)-alpha-D-Man-(1->3)-[alpha-D-Man-(1->2)-alpha-D-Man-(1->6)]-alpha-D-Man-(1->6)]-beta-D-Man-(1->4)-beta-D-GlcNAc-(1->4)-alpha-D-GlcNAc-diphospho-di-trans,poly-cis-dolichol + a di-trans,poly-cis-dolichyl phosphate + H(+) [RHEA:30635]
Member: glucosylceramide beta-1,4-galactosyltransferase (EC 2.4.1.274). Genes: B4galt5 (PROATE_R09316, A0A7K5F7Y8)
  a beta-D-glucosyl-(1<->1')-N-acylsphing-4-enine + UDP-alpha-D-galactose = a beta-D-Gal-(1->4)-beta-D-Glc-(1<->1)-Cer(d18:1(4E)) + UDP + H(+) [RHEA:31495]
Member: protein O-mannose beta-1,4-N-acetylglucosaminyltransferase (EC 2.4.1.312). Genes: Pomgnt2_0 (PROATE_R05693, A0A7K5FVR0)
  3-O-(alpha-D-mannosyl)-L-threonyl-[protein] + UDP-N-acetyl-alpha-D-glucosamine = 3-O-(N-acetyl-beta-D-glucosaminyl-(1->4)-alpha-D-mannosyl)-L-threonyl-[protein] + UDP + H(+) [RHEA:37663]
Member: polypeptide N-acetylgalactosaminyltransferase (EC 2.4.1.41). Genes: Galnt11 (PROATE_R05355, A0A7K5F588), Galnt14 (PROATE_R13617, A0A7K5F724), Galnt7 (PROATE_R12721, A0A7K5FE49), Galnt2 (PROATE_R11490, A0A7K5FEJ6), Galnt6 (PROATE_R09085, A0A7K5FR69), Galnt3 (PROATE_R06775, A0A7K5FYN9)
  L-threonyl-[protein] + UDP-N-acetyl-alpha-D-galactosamine = a 3-O-[N-acetyl-alpha-D-galactosaminyl]-L-threonyl-[protein] + UDP + H(+) [RHEA:52424]
  L-seryl-[protein] + UDP-N-acetyl-alpha-D-galactosamine = a 3-O-[N-acetyl-alpha-D-galactosaminyl]-L-seryl-[protein] + UDP + H(+) [RHEA:23956]
Member: ditrans,polycis-polyprenyl diphosphate synthase [(2E,6E)-farnesyl diphosphate specific] (EC 2.5.1.87). Genes: Nus1 (PROATE_R11193, A0A7K5FA37)
  n isopentenyl diphosphate + (2E,6E)-farnesyl diphosphate = a di-trans,poly-cis-polyprenyl diphosphate + n diphosphate [RHEA:53008]
Member: dolichyl-phosphate-mannose--protein mannosyltransferase (EC 2.4.1.109). Genes: Pomt1 (PROATE_R11761, A0A7K5EYH8)
  a di-trans,poly-cis-dolichyl beta-D-mannosyl phosphate + L-threonyl-[protein] = 3-O-(alpha-D-mannosyl)-L-threonyl-[protein] + a di-trans,poly-cis-dolichyl phosphate + H(+) [RHEA:53396]
  a di-trans,poly-cis-dolichyl beta-D-mannosyl phosphate + L-seryl-[protein] = 3-O-(alpha-D-mannosyl)-L-seryl-[protein] + a di-trans,poly-cis-dolichyl phosphate + H(+) [RHEA:17377]
Member. Genes: Pomgnt1 (PROATE_R03013, A0A7K5EXB6)
  3-O-(alpha-D-mannosyl)-L-threonyl-[protein] + UDP-N-acetyl-alpha-D-glucosamine = 3-O-(N-acetyl-beta-D-glucosaminyl-(1->2)-alpha-D-mannosyl)-L-threonyl-[protein] + UDP + H(+) [RHEA:54128]
Member. Genes: Fut7 (PROATE_R09088, A0A7K5FGV8)
  an N-acetyl-alpha-neuraminyl-(2->3)-beta-D-galactosyl-(1->4)-N-acetyl-beta-D-glucosaminyl derivative + GDP-beta-L-fucose = an alpha-Neu5Ac-(2->3)-beta-D-Gal-(1->4)-[alpha-L-Fuc-(1->3)]-beta-D-GlcNAc derivative + GDP + H(+) [RHEA:56076]
Member: 4-galactosyl-N-acetylglucosaminide 3-alpha-L-fucosyltransferase (EC 2.4.1.152); 3-galactosyl-N-acetylglucosaminide 4-alpha-L-fucosyltransferase (EC 2.4.1.65). Genes: Fut6 (PROATE_R09043, A0A7K5FCY8)
  an N-acetyl-alpha-neuraminyl-(2->3)-beta-D-galactosyl-(1->4)-N-acetyl-beta-D-glucosaminyl derivative + GDP-beta-L-fucose = an alpha-Neu5Ac-(2->3)-beta-D-Gal-(1->4)-[alpha-L-Fuc-(1->3)]-beta-D-GlcNAc derivative + GDP + H(+) [RHEA:56076]
  a beta-D-galactosyl-(1->4)-N-acetyl-beta-D-glucosaminyl derivative + GDP-beta-L-fucose = a beta-D-galactosyl-(1->4)-[alpha-L-fucosyl-(1->3)]-N-acetyl-beta-D-glucosaminyl derivative + GDP + H(+) [RHEA:14257]
  an alpha-Neu5Ac-(2->3)-beta-D-Gal-(1->4)-beta-D-GlcNAc-(1->3)-beta-D-Gal-(1->4)-[alpha-L-Fuc-(1->3)]-beta-D-GlcNAc derivative + GDP-beta-L-fucose = an alpha-Neu5Ac-(2->3)-beta-D-Gal-(1->4)-[alpha-L-Fuc-(1->3)]-beta-D-GlcNAc-(1->3)-beta-D-Gal-(1->4)-[alpha-L-Fuc-(1->3)]-beta-D-GlcNAc derivative + GDP + H(+) [RHEA:52864]
  beta-D-galactosyl-(1->4)-N-acetyl-D-glucosamine + GDP-beta-L-fucose = beta-D-galactosyl-(1->4)-[alpha-L-fucosyl-(1->3)]-N-acetyl-D-glucosamine + GDP + H(+) [RHEA:62824]
  a beta-D-galactosyl-(1->3)-N-acetyl-beta-D-glucosaminyl derivative + GDP-beta-L-fucose = a beta-D-galactosyl-(1->3)-[alpha-L-fucosyl-(1->4)]-N-acetyl-beta-D-glucosaminyl derivative + GDP + H(+) [RHEA:23628]
  an alpha-Neu5Ac-(2->3)-beta-D-Gal-(1->3)-D-GlcNAc derivative + GDP-beta-L-fucose = an alpha-Neu5Ac-(2->3)-beta-D-Gal-(1->3)-[alpha-L-Fuc-(1->4)]-beta-D-GlcNAc derivative + GDP + H(+) [RHEA:62904]
Member: 4-galactosyl-N-acetylglucosaminide 3-alpha-L-fucosyltransferase (EC 2.4.1.152). Genes: Fut9 (PROATE_R14728, A0A7K5FJW1)
  an N-acetyl-alpha-neuraminyl-(2->3)-beta-D-galactosyl-(1->4)-N-acetyl-beta-D-glucosaminyl derivative + GDP-beta-L-fucose = an alpha-Neu5Ac-(2->3)-beta-D-Gal-(1->4)-[alpha-L-Fuc-(1->3)]-beta-D-GlcNAc derivative + GDP + H(+) [RHEA:56076]
  a beta-D-galactosyl-(1->4)-N-acetyl-beta-D-glucosaminyl derivative + GDP-beta-L-fucose = a beta-D-galactosyl-(1->4)-[alpha-L-fucosyl-(1->3)]-N-acetyl-beta-D-glucosaminyl derivative + GDP + H(+) [RHEA:14257]
  an alpha-Neu5Ac-(2->3)-beta-D-Gal-(1->4)-beta-D-GlcNAc-(1->3)-beta-D-Gal-(1->4)-beta-D-GlcNAc derivative + GDP-beta-L-fucose = an alpha-Neu5Ac-(2->3)-beta-D-Gal-(1->4)-beta-D-GlcNAc-(1->3)-beta-D-Gal-(1->4)-[alpha-L-Fuc-(1->3)]-beta-D-GlcNAc derivative + GDP + H(+) [RHEA:68044]
  a neolactoside nLc4Cer + GDP-beta-L-fucose = a neolactoside III(3)-alpha-Fuc-nLc4Cer + GDP + H(+) [RHEA:48376]
  an alpha-L-Fuc-(1->2)-beta-D-Gal-(1->4)-beta-D-GlcNAc derivative + GDP-beta-L-fucose = an alpha-L-Fuc-(1->2)-beta-D-Gal-(1->4)-[alpha-L-Fuc-(1->3)]-beta-D-GlcNAc derivative + GDP + H(+) [RHEA:77191]
  beta-D-Gal-(1->4)-beta-D-GlcNAc-(1->3)-beta-D-Gal-(1->4)-D-Glc + GDP-beta-L-fucose = beta-D-Gal-(1->4)-[alpha-L-Fuc-(1->3)]-beta-D-GlcNAc-(1->3)-beta-D-Gal-(1->4)-D-Glc + GDP + H(+) [RHEA:77187]
  alpha-D-galactosyl-(1->3)-beta-D-galactosyl-(1->4)-N-acetyl-beta-D-glucosaminyl-(1->3)-beta-D-galactosyl-(1->4)-beta-D-glucosyl-(1<->1')-ceramide + GDP-beta-L-fucose = a neolactoside IV(3)-alpha-Gal,III(3)-alpha-Fuc-nLc4Cer + GDP + H(+) [RHEA:48380]
  alpha-N-glycoloylneuraminosyl-(2->3)-beta-D-galactosyl-(1->4)-N-acetyl-beta-D-glucosaminyl-(1->3)-beta-D-galactosyl-(1->4)-N-acetyl-beta-D-glucosaminyl-(1->3)-beta-D-galactosyl-(1->4)-beta-D-glucosyl-(1<->1')-ceramide + GDP-beta-L-fucose = alpha-N-glycoloylneuraminosyl-(2->3)-beta-D-galactosyl-(1->4)-N-acetyl-beta-D-glucosaminyl-(1->3)-beta-D-galactosyl-(1->4)-[alpha-L-fucosyl-(1->3)]-N-acetyl-beta-D-glucosaminyl-(1->3)-beta-D-galactosyl-(1->4)-beta-D-glucosyl-(1<->1')-ceramide + GDP + H(+) [RHEA:48388]
Member: 4-galactosyl-N-acetylglucosaminide 3-alpha-L-fucosyltransferase (EC 2.4.1.152). Genes: Fut4 (PROATE_R13125, A0A7K5FWT1)
  an N-acetyl-alpha-neuraminyl-(2->3)-beta-D-galactosyl-(1->4)-N-acetyl-beta-D-glucosaminyl derivative + GDP-beta-L-fucose = an alpha-Neu5Ac-(2->3)-beta-D-Gal-(1->4)-[alpha-L-Fuc-(1->3)]-beta-D-GlcNAc derivative + GDP + H(+) [RHEA:56076]
  a beta-D-galactosyl-(1->4)-N-acetyl-beta-D-glucosaminyl derivative + GDP-beta-L-fucose = a beta-D-galactosyl-(1->4)-[alpha-L-fucosyl-(1->3)]-N-acetyl-beta-D-glucosaminyl derivative + GDP + H(+) [RHEA:14257]
  an alpha-Neu5Ac-(2->3)-beta-D-Gal-(1->4)-beta-D-GlcNAc-(1->3)-beta-D-Gal-(1->4)-beta-D-GlcNAc derivative + GDP-beta-L-fucose = an alpha-Neu5Ac-(2->3)-beta-D-Gal-(1->4)-beta-D-GlcNAc-(1->3)-beta-D-Gal-(1->4)-[alpha-L-Fuc-(1->3)]-beta-D-GlcNAc derivative + GDP + H(+) [RHEA:68044]
  an alpha-Neu5Ac-(2->3)-beta-D-Gal-(1->4)-beta-D-GlcNAc6S derivative + GDP-beta-L-fucose = an alpha-Neu5Ac-(2->3)-beta-D-Gal-(1->4)-[alpha-L-Fuc-(1->3)]-beta-D-GlcNAc6S derivative + GDP + H(+) [RHEA:62004]
Member. Genes: Uggt1 (PROATE_R08086, A0A7K5FFG3)
  N(4)-(alpha-D-Man-(1->2)-alpha-D-Man-(1->2)-alpha-D-Man-(1->3)-[alpha-D-Man-(1->2)-alpha-D-Man-(1->3)-[alpha-D-Man-(1->2)-alpha-D-Man-(1->6)]-alpha-D-Man-(1->6)]-beta-D-Man-(1->4)-beta-D-GlcNAc-(1->4)-beta-D-GlcNAc)-L-asparaginyl-[protein] (N-glucan mannose isomer 9A1,2,3B1,2,3) + UDP-alpha-D-glucose = N(4)-(alpha-D-Glc-(1->3)-alpha-D-Man-(1->2)-alpha-D-Man-(1->2)-alpha-D-Man-(1->3)-[alpha-D-Man-(1->2)-alpha-D-Man-(1->3)-[alpha-D-Man-(1->2)-alpha-D-Man-(1->6)]-alpha-D-Man-(1->6)]-beta-D-Man-(1->4)-beta-D-GlcNAc-(1->4)-beta-D-GlcNAc)-L-asparaginyl-[protein] + UDP + H(+) [RHEA:61304]
Member: peptide-O-fucosyltransferase (EC 2.4.1.221). Genes: Fut11 (PROATE_R01683, A0A7K5F1C7), Pofut1 (PROATE_R02957, A0A7K5FCL1), Fut10 (PROATE_R14370, A0A7K5FLV3)
  L-threonyl-[protein] + GDP-beta-L-fucose = 3-O-(alpha-L-fucosyl)-L-threonyl-[protein] + GDP + H(+) [RHEA:70491]
  L-seryl-[protein] + GDP-beta-L-fucose = 3-O-(alpha-L-fucosyl)-L-seryl-[protein] + GDP + H(+) [RHEA:63644]
Member: polyprenal reductase (EC 1.3.1.94); 3-oxo-5alpha-steroid 4-dehydrogenase (NADP(+)) (EC 1.3.1.22). Genes: Srd5a3 (PROATE_R11089, A0A7K5FC18)
  a di-trans,poly-cis-dolichal + NADP(+) = a di-trans,poly-cis-polyprenal + NADPH + H(+) [RHEA:80727]
  a 3-oxo-5alpha-steroid + NADP(+) = a 3-oxo-Delta(4)-steroid + NADPH + H(+) [RHEA:54384]
  androst-4-ene-3,17-dione + NADPH + H(+) = 5alpha-androstan-3,17-dione + NADP(+) [RHEA:50816]
  17beta-hydroxy-5alpha-androstan-3-one + NADP(+) = testosterone + NADPH + H(+) [RHEA:50820]
Other members. Genes: Alg9 (PROATE_R00083, A0A7K5EXY8), Ostc (PROATE_R03246, A0A7K5EYS9), Magt1 (PROATE_R03595, A0A7K5F388), Galnt9 (PROATE_R03815, A0A7K5F6L6), Galnt8 (PROATE_R10390, A0A7K5F7N9), Tmtc4 (PROATE_R06728, A0A7K5F8M4), Ext1 (PROATE_R07069, A0A7K5F993), B4galt3_0 (PROATE_R13852, A0A7K5FBV2), Pomt2 (PROATE_R13635, A0A7K5FEG2), Rpn2 (PROATE_R05955, A0A7K5FFH0), Dpm2 (PROATE_R13392, A0A7K5FG38), Ext1c (PROATE_R03323, A0A7K5FJQ0), Ogt (PROATE_R10743, A0A7K5FNA5), Ddost_1 (PROATE_R15202, A0A7K5FQQ0), Ddost_0 (PROATE_R12026, A0A7K5FQX4), Dpm3 (PROATE_R14764, A0A7K5FS80), Rpn1_0 (PROATE_R02450, A0A7K5FTH7), Dad1 (PROATE_R01268, A0A7K5FUT2), Galnt16 (PROATE_R01443, A0A7K5FXW3), Alg8 (PROATE_R08057, A0A7K5FZ67), Rpn1_1 (PROATE_R10140, A0A7K5G0Z5)
